Pyruvate fermentation to lactate in Oryza barthii

Class: Fermentation. Proteins placed by automatic annotation (unreviewed entries).

Sub-pathway: (S)-lactate from pyruvate
Step 1 of 1: L-lactate dehydrogenase (EC 1.1.1.27). Genes: OBART02G00450 (A0A0D3EZK0), OBART06G00280 (A0A0D3GBU0)
  (S)-lactate + NAD(+) = pyruvate + NADH + H(+) [RHEA:23444]
